GMP biosynthesis in Xanthomonas hyacinthi

Class: Purine metabolism. Proteins placed by automatic annotation (unreviewed entries).

Sub-pathway: GMP from XMP (L-Gln route)
Step 1 of 1: GMP synthase (glutamine-hydrolyzing) (EC 6.3.5.2). Genes: guaA (XhyaCFBP1156_14930, A0A2S7ETV9)
  XMP + L-glutamine + ATP + H2O = GMP + L-glutamate + AMP + diphosphate + 2 H(+) [RHEA:11680]
